Organism: Punica granatum
Source: MapMan bin assignment (PLAZA 5.0)

Genes assigned to this bin (2):
- PGR044G1862
- PGR142G2143

MapMan bin: Redox homeostasis > thiol-based redox regulation > thioredoxin reductase activities > ferredoxin-dependent thioredoxin reductase (FTR) complex > subunit alpha
Identifier: 10.4.1.2.1
Parent bin: Redox homeostasis > thiol-based redox regulation > thioredoxin reductase activities > ferredoxin-dependent thioredoxin reductase (FTR) complex
